Target: Coq8b
Organism: Rattus norvegicus (translated from human by orthology)
Evidence: text mining, prediction, high-throughput screens or automatic expansion of pathway diagrams; not curated as such by hand
Identifier: Q6AY19
Protein name: Atypical kinase COQ8B, mitochondrial

Text-mined or predicted regulation:
- Transcription factors without a cited paper, each regulates transcription of Coq8b: A0A8I5ZJF5, A6JMJ5, Arid2, Foxp2, Maz, Nrf1, Sox9, Sp2 [ReMap, DoRothEA confidence D]; A0A8I5ZMQ8, Egr1, Fos, Tfap2c [PAZAR, DoRothEA confidence D]; Bach2 [HOCOMOCO, JASPAR, ReMap, DoRothEA confidence C]; Ep300, Gtf2b, Nr3c1 [ENCODE-proximal]; Klf5 [HOCOMOCO, ReMap, DoRothEA confidence C]